O-Antigen nucleotide sugar biosynthesis - Plasmodium cynomolgi
KEGG pathway pcy00541
Organism: Plasmodium cynomolgi (Eukaryotes > Protists > Alveolates > Apicomplexans)
Derived from the reference map by orthology, which does not show that the pathway is active here.
Class: Metabolism > Glycan biosynthesis and metabolism

Reactions:
- GDP-mannose => GDP-4-dehydro-6-deoxy-D-mannose. GDP-mannose <=> GDP-4-dehydro-6-deoxy-D-mannose + H2O (R00888, EC 4.2.1.47). Catalysed by GDPmannose 4,6-dehydratase: PCYB_143440.
- D-Mannose 1-phosphate <=> GDP-mannose. GTP + D-Mannose 1-phosphate <=> Diphosphate + GDP-mannose (R00885, EC 2.7.7.13). Catalysed by mannose-1-phosphate guanylyltransferase: PCYB_133630.
- Ferricytochrome b5 => Ferrocytochrome b5. NADH + 2 Ferricytochrome b5 <=> NAD+ + 2 Ferrocytochrome b5 + H+ (R00100, EC 1.6.2.2). Catalysed by cytochrome-b5 reductase: PCYB_111300.
- D-Glucose 1-phosphate <=> UDP-glucose. UTP + D-Glucose 1-phosphate <=> Diphosphate + UDP-glucose (R00289, EC 2.7.7.64). Catalysed by UDP-sugar pyrophosphorylase: PCYB_102430.
- N-Acetyl-alpha-D-glucosamine 1-phosphate => UDP-N-acetyl-alpha-D-glucosamine. UTP + N-Acetyl-alpha-D-glucosamine 1-phosphate <=> Diphosphate + UDP-N-acetyl-alpha-D-glucosamine (R00416, EC 2.7.7.23). Catalysed by UDP-N-acetylglucosamine/UDP-N-acetylgalactosamine diphosphorylase: PCYB_122010.
